# Protein homeostasis > ubiquitin-proteasome system > 26S proteasome > 19S regulatory particle > ATPase components > regulatory component RPT4

Organism: Oropetium thomaeum
Source: MapMan bin assignment (PLAZA 5.0)

Genes assigned to this bin (2):
- Ot_Chr1_g18517
- Ot_Chr2_g17481

Identifier: 19.2.5.2.1.4
Parent bin: Protein homeostasis > ubiquitin-proteasome system > 26S proteasome > 19S regulatory particle > ATPase components
